Organism: Olea europaea
Source: MapMan bin assignment (PLAZA 5.0)

Chloroplast (82):
Oeu000537.1, Oeu004115.1, Oeu004558.1, Oeu004883.1, Oeu006672.1, Oeu006863.1, Oeu008097.3, Oeu008893.2, Oeu010901.1, Oeu011265.1, Oeu011445.1, Oeu012817.1, Oeu012818.1, Oeu014688.2, Oeu016441.1, Oeu017685.1, Oeu018279.2, Oeu018581.1, Oeu019189.1, Oeu019417.3, Oeu022208.1, Oeu022600.1, Oeu025102.1, Oeu026279.1, Oeu027474.1,
Oeu028078.2, Oeu028578.1, Oeu029170.1, Oeu029703.1, Oeu031224.1, Oeu031227.1, Oeu031228.1, Oeu032862.4, Oeu033124.1, Oeu033133.1, Oeu034062.1, Oeu034313.2, Oeu034493.4, Oeu037813.3, Oeu038443.2, Oeu038728.1, Oeu042920.1, Oeu043283.1, Oeu043560.1, Oeu044171.1, Oeu044915.1, Oeu045388.1, Oeu045617.1, Oeu046691.1, Oeu047010.2,
Oeu047220.1, Oeu048392.1, Oeu048541.1, Oeu048547.1, Oeu050039.1, Oeu050040.1, Oeu050178.1, Oeu050179.1, Oeu050747.1, Oeu051858.1, Oeu051970.1, Oeu052230.1, Oeu052745.1, Oeu053118.1, Oeu053870.2, Oeu053885.1, Oeu054161.1, Oeu054716.1, Oeu056964.1, Oeu058356.1, Oeu058757.1, Oeu059298.1, Oeu059301.1, Oeu059303.1, Oeu059304.1,
Oeu060148.1, Oeu061560.1, Oeu061855.1, Oeu062605.1, Oeu062873.1, Oeu063939.2, Oeu064082.1

Mitochondrion (44):
Oeu000356.1, Oeu000604.2, Oeu000976.1, Oeu002491.1, Oeu004351.1, Oeu005103.1, Oeu005558.1, Oeu006700.1, Oeu007232.1, Oeu008114.1, Oeu009958.1, Oeu011113.1, Oeu011221.1, Oeu011630.1, Oeu011748.2, Oeu014350.1, Oeu014415.1, Oeu017418.1, Oeu018737.2, Oeu018739.1, Oeu019231.2, Oeu020447.1, Oeu021968.1, Oeu022228.1, Oeu023392.2,
Oeu023909.2, Oeu027300.1, Oeu029803.1, Oeu030799.1, Oeu032100.1, Oeu033746.1, Oeu034335.1, Oeu036200.1, Oeu041433.1, Oeu042777.2, Oeu044878.3, Oeu051627.1, Oeu057092.3, Oeu058699.1, Oeu059714.1, Oeu061202.1, Oeu062471.2, Oeu063528.2, Oeu063991.1

Endoplasmic reticulum (41):
Oeu000037.2 Oeu001258.1 Oeu001481.2 Oeu002282.1 Oeu004217.1 Oeu004222.1 Oeu004223.1 Oeu004892.1 Oeu005007.1 Oeu005106.1 Oeu005895.1 Oeu007469.1 Oeu007674.1 Oeu009623.1 Oeu009981.1 Oeu011001.1 Oeu012844.2 Oeu015952.1 Oeu016680.1 Oeu017295.1 Oeu018540.1 Oeu018807.1 Oeu024423.1 Oeu025329.1 Oeu026353.2
Oeu027867.1 Oeu032138.1 Oeu034359.1 Oeu040525.2 Oeu040981.1 Oeu050294.2 Oeu050669.1 Oeu051476.1 Oeu052208.1 Oeu054272.1 Oeu056411.1 Oeu059223.1 Oeu059926.1 Oeu061364.1 Oeu061895.3 Oeu064577.1

Peroxisome (26):
Oeu008294.2, Oeu017507.1, Oeu027284.3, Oeu019245.1, Oeu016382.1, Oeu000462.1, Oeu052538.1, Oeu013421.2, Oeu026407.1, Oeu040394.2, Oeu059223.1, Oeu052018.2, Oeu041959.1, Oeu052537.1, Oeu020438.1, Oeu036952.2, Oeu011080.1, Oeu053224.1, Oeu050631.1, Oeu040215.1, Oeu022163.1, Oeu017505.1, Oeu040904.1, Oeu020439.1, Oeu008494.1,
Oeu024692.2

Nucleus (91):
Oeu000412.2, Oeu000954.1, Oeu001891.1, Oeu002624.1, Oeu003952.2, Oeu005876.1, Oeu007217.1, Oeu007881.3, Oeu008171.1, Oeu008404.1, Oeu008524.4, Oeu008902.1, Oeu010367.1, Oeu010602.3, Oeu010603.1, Oeu010696.3, Oeu013041.2, Oeu013399.2, Oeu014463.1, Oeu014525.1, Oeu015285.1, Oeu015486.1, Oeu015487.1, Oeu015832.1, Oeu016265.1,
Oeu018050.1, Oeu020287.1, Oeu020470.1, Oeu020816.2, Oeu022185.1, Oeu023127.1, Oeu023545.1, Oeu023963.1, Oeu025049.1, Oeu025606.1, Oeu025989.1, Oeu025990.2, Oeu027013.1, Oeu027338.1, Oeu027617.1, Oeu028069.1, Oeu029609.1, Oeu029977.1, Oeu030080.1, Oeu031591.4, Oeu031693.1, Oeu031702.1, Oeu033481.1, Oeu033576.1, Oeu035121.1,
Oeu035235.1, Oeu035483.1, Oeu036880.1, Oeu037048.1, Oeu038484.2, Oeu040012.1, Oeu041071.1, Oeu043228.1, Oeu046826.1, Oeu047378.2, Oeu048169.1, Oeu049144.1, Oeu049913.1, Oeu052250.1, Oeu052506.1, Oeu053262.1, Oeu053692.1, Oeu053693.1, Oeu053733.1, Oeu054084.1, Oeu054088.3, Oeu054090.1, Oeu054095.1, Oeu054096.2, Oeu055885.1,
Oeu055890.1, Oeu056486.1, Oeu057629.1, Oeu060754.2, Oeu061000.1, Oeu061001.1, Oeu061068.1, Oeu061096.1, Oeu061505.1, Oeu062515.1, Oeu062529.1, Oeu063393.2, Oeu063648.1, Oeu063649.1, Oeu064208.1, Oeu064386.1

Plasmodesmata intercellular trafficking (3):
Oeu014427.1, Oeu014549.1, Oeu020418.1

MapMan bin: Protein translocation
Identifier: 23
Child terms with annotated genes: Protein translocation > chloroplast (82); Protein translocation > mitochondrion (44); Protein translocation > endoplasmic reticulum (41); Protein translocation > peroxisome (26); Protein translocation > nucleus (91); Protein translocation > plasmodesmata intercellular trafficking (3)
